# Protein homeostasis > proteolysis > metallopeptidase activities > M48 families > zinc metalloprotease (STE24)

Organism: Physcomitrium patens
Source: MapMan bin assignment (PLAZA 5.0)

Genes assigned to this bin (2):
- LOC112289793 (CAAX prenyl protease 1 homolog)
- LOC112281464 (CAAX prenyl protease 1 homolog)

Identifier: 19.4.5.5.2
Parent bin: Protein homeostasis > proteolysis > metallopeptidase activities > M48 families
